A KEGG organism pathway
Organism: Girardinichthys multiradiatus (darkedged splitfin) (Eukaryotes > Animals > Fishes > other Teleostei)
Projected from a reference pathway through KEGG orthologs, so not all of it need apply to this organism.

## Genes
- pole (124878624): DNA polymerase epsilon catalytic subunit A [K02324; EC 2.7.7.7]
- pole2 (124855338): DNA polymerase epsilon subunit 2 [K02325; EC 2.7.7.7]
- pole3 (124867386): DNA polymerase epsilon subunit 3 [K02326; EC 2.7.7.7]
- 124863279: LOW QUALITY PROTEIN: DNA polymerase delta catalytic subunit-like [K02327; EC 2.7.7.7]
- 124864334: LOW QUALITY PROTEIN: DNA polymerase delta catalytic subunit-like [K02327; EC 2.7.7.7]
- pold2 (124877898): DNA polymerase delta subunit 2 [K02328]
- polb (124877229): DNA polymerase beta [K02330; EC 2.7.7.7, 4.2.99.-]
- polg (124883740): DNA polymerase subunit gamma-1 isoform X1 [K02332; EC 2.7.7.7]
- polg2 (124868129): DNA polymerase gamma 2 [K02333]
- pold3 (124870243): DNA polymerase delta subunit 3 [K03504]
- pold4 (124867895): DNA polymerase delta subunit 4 [K03505]
- pole4 (124874103): DNA polymerase epsilon subunit 4 [K03506; EC 2.7.7.7]
- 124863075: DNA polymerase lambda-like [K03512; EC 2.7.7.7, 4.2.99.-]
- 124863792: DNA polymerase lambda-like [K03512; EC 2.7.7.7, 4.2.99.-]
- mutyh (124874078): adenine DNA glycosylase [K03575; EC 3.2.2.31]
- unga (124877626): uracil DNA glycosylase a isoform X1 [K03648; EC 3.2.2.27]
- 124863235: DNA-3-methyladenine glycosylase-like isoform X1 [K03652; EC 3.2.2.21]
- ogg1 (124857499): N-glycosylase/DNA lyase [K03660; EC 3.2.2.-, 4.2.99.18]
- fen1 (124858113): flap endonuclease 1 [K04799; EC 3.1.-.-]
- zgc:110269 (124869912): probable flap endonuclease 1 homolog isoform X1 [K04799; EC 3.1.-.-]
- pcna (124877339): proliferating cell nuclear antigen [K04802]
- parga (124859279): poly(ADP-ribose) glycohydrolase isoform X1 [K07759; EC 3.2.1.143]
- pargl (124872462): poly(ADP-ribose) glycohydrolase isoform X1 [K07759; EC 3.2.1.143]
- 124875379: poly(ADP-ribose) glycohydrolase-like [K07759; EC 3.2.1.143]
- 124883853: bifunctional polynucleotide phosphatase/kinase isoform X1 [K08073; EC 3.1.3.32, 2.7.1.78]
- neil1 (124884739): endonuclease 8-like 1 [K10567; EC 3.2.2.-, 4.2.99.18]
- neil3 (124860760): endonuclease 8-like 3 [K10569; EC 3.2.2.-, 4.2.99.18]
- lig1 (124870108): DNA ligase 1 [K10747; EC 6.5.1.1, 6.5.1.6, 6.5.1.7]
- rfc1 (124868196): replication factor C subunit 1 [K10754]
- rfc2 (124868128): replication factor C subunit 2 [K10755]
- rfc4 (124873489): replication factor C subunit 4 [K10755]
- rfc3 (124876917): replication factor C subunit 3 [K10756]
- rfc5 (124877700): replication factor C subunit 5 [K10756]
- si:ch211-141o9.10 (124875064): probable endonuclease 4 isoform X1 [K10771; EC 3.1.11.2]
- apex1 (124882857): DNA-(apurinic or apyrimidinic site) endonuclease [K10771; EC 3.1.11.2]
- nthl1 (124867679): endonuclease III-like protein 1 isoform X1 [K10773; EC 3.2.2.-, 4.2.99.18]
- lig3 (124876285): DNA ligase 3 [K10776; EC 6.5.1.1]
- parp3 (124856555): protein mono-ADP-ribosyltransferase PARP3 [K10798; EC 2.4.2.-]
- parp2 (124870047): poly [ADP-ribose] polymerase 2 [K10798, K28005; EC 2.4.2.-, 2.4.2.30]
- parp4 (124871650): LOW QUALITY PROTEIN: protein mono-ADP-ribosyltransferase PARP4 [K10798; EC 2.4.2.-]
- smug1 (124856196): single-strand-selective monofunctional uracil-DNA glycosylase 1 [K10800; EC 3.2.2.-]
- mbd4 (124874220): methyl-CpG-binding domain protein 4 [K10801; EC 3.2.2.-]
- 124876612: high mobility group protein B1-like [K10802]
- hmgb1b (124883588): high mobility group protein B1b [K10802]
- xrcc1 (124866111): DNA repair protein XRCC1 isoform X1 [K10803]
- tdp1 (124867532): tyrosyl-DNA phosphodiesterase 1 [K10862; EC 3.1.4.-]
- aptx (124868597): aprataxin [K10863; EC 3.6.1.70, 3.6.1.71, 3.6.1.72]
- adprs (124855867): ADP-ribosylhydrolase ARH3 [K11687; EC 3.2.1.143]
- tdg.1 (124855721): thymine DNA glycosylase, tandem duplicate 1 isoform X1 [K20813; EC 3.2.2.29]
- tdg.2 (124877621): G/T mismatch-specific thymine DNA glycosylase isoform X1 [K20813; EC 3.2.2.29]
- parp1 (124882426): poly [ADP-ribose] polymerase 1 [K24070; EC 2.4.2.30]

This pathway is Base excision repair - Girardinichthys multiradiatus (darkedged splitfin).
KEGG pathway gmu03410
Class: Genetic Information Processing > Replication and repair
